Purine metabolism - Pseudomonas kermanshahensis
KEGG pathway pkm00230
Organism: Pseudomonas kermanshahensis (Prokaryotes > Bacteria > other Gammaproteobacteria > Pseudomonas)
Projected from a reference pathway through KEGG orthologs, so not all of it need apply to this organism.
Class: Metabolism > Nucleotide metabolism

De novo purine biosynthesis, PRPP + glutamine => IMP (module M00048, complete in this genome):
1. 5-Phospho-alpha-D-ribose 1-diphosphate + L-Glutamine => 5-Phosphoribosylamine. 5-Phosphoribosylamine + Diphosphate + L-Glutamate <=> L-Glutamine + 5-Phospho-alpha-D-ribose 1-diphosphate + H2O (R01072, EC 2.4.2.14). Catalysed by amidophosphoribosyltransferase: purF (PZ739_07705).
2. 5-Phosphoribosylamine => 5'-Phosphoribosylglycinamide. ATP + 5-Phosphoribosylamine + Glycine <=> ADP + Orthophosphate + 5'-Phosphoribosylglycinamide (R04144, EC 6.3.4.13). Catalysed by phosphoribosylamine---glycine ligase: purD (PZ739_24820).
3. 5'-Phosphoribosylglycinamide => 5'-Phosphoribosyl-N-formylglycinamide. 10-Formyltetrahydrofolate + 5'-Phosphoribosylglycinamide <=> Tetrahydrofolate + 5'-Phosphoribosyl-N-formylglycinamide (R04325, EC 2.1.2.2). Catalysed by phosphoribosylglycinamide formyltransferase 1: purN (PZ739_06235). Alternatively: Formate + ATP + 5'-Phosphoribosylglycinamide <=> ADP + Orthophosphate + 5'-Phosphoribosyl-N-formylglycinamide (R06974, EC 6.3.1.21). Catalysed by phosphoribosylglycinamide formyltransferase 2: purT (PZ739_05280).
4. 5'-Phosphoribosyl-N-formylglycinamide => 2-(Formamido)-N1-(5'-phosphoribosyl)acetamidine. ATP + 5'-Phosphoribosyl-N-formylglycinamide + L-Glutamine + H2O <=> ADP + Orthophosphate + 2-(Formamido)-N1-(5'-phosphoribosyl)acetamidine + L-Glutamate (R04463, EC 6.3.5.3). Catalysed by phosphoribosylformylglycinamidine synthase: purL (PZ739_05135).
5. 2-(Formamido)-N1-(5'-phosphoribosyl)acetamidine => Aminoimidazole ribotide. ATP + 2-(Formamido)-N1-(5'-phosphoribosyl)acetamidine <=> ADP + Orthophosphate + Aminoimidazole ribotide (R04208, EC 6.3.3.1). Catalysed by phosphoribosylformylglycinamidine cyclo-ligase: purM (PZ739_06240).
6. Aminoimidazole ribotide => 5-Carboxyamino-1-(5-phospho-D-ribosyl)imidazole. ATP + Aminoimidazole ribotide + HCO3- <=> ADP + Orthophosphate + 5-Carboxyamino-1-(5-phospho-D-ribosyl)imidazole (R07404, EC 6.3.4.18). Catalysed by 5-(carboxyamino)imidazole ribonucleotide synthase: PZ739_27430.
7. 5-Carboxyamino-1-(5-phospho-D-ribosyl)imidazole <=> 1-(5-Phospho-D-ribosyl)-5-amino-4-imidazolecarboxylate (R07405, EC 5.4.99.18). Catalysed by 5-(carboxyamino)imidazole ribonucleotide mutase: purE (PZ739_27435).
8. 1-(5-Phospho-D-ribosyl)-5-amino-4-imidazolecarboxylate <=> 1-(5'-Phosphoribosyl)-5-amino-4-(N-succinocarboxamide)-imidazole. ATP + 1-(5-Phospho-D-ribosyl)-5-amino-4-imidazolecarboxylate + L-Aspartate <=> ADP + Orthophosphate + 1-(5'-Phosphoribosyl)-5-amino-4-(N-succinocarboxamide)-imidazole (R04591, EC 6.3.2.6). Catalysed by phosphoribosylaminoimidazole-succinocarboxamide synthase: PZ739_21495.
9. 1-(5'-Phosphoribosyl)-5-amino-4-(N-succinocarboxamide)-imidazole <=> 1-(5'-Phosphoribosyl)-5-amino-4-imidazolecarboxamide. 1-(5'-Phosphoribosyl)-5-amino-4-(N-succinocarboxamide)-imidazole <=> Fumarate + 1-(5'-Phosphoribosyl)-5-amino-4-imidazolecarboxamide (R04559, EC 4.3.2.2). Catalysed by adenylosuccinate lyase: purB (PZ739_18775).
10. 1-(5'-Phosphoribosyl)-5-amino-4-imidazolecarboxamide => 1-(5'-Phosphoribosyl)-5-formamido-4-imidazolecarboxamide. 10-Formyltetrahydrofolate + 1-(5'-Phosphoribosyl)-5-amino-4-imidazolecarboxamide <=> Tetrahydrofolate + 1-(5'-Phosphoribosyl)-5-formamido-4-imidazolecarboxamide (R04560, EC 2.1.2.3). Catalysed by phosphoribosylaminoimidazolecarboxamide formyltransferase / IMP cyclohydrolase: purH (PZ739_24815).
11. 1-(5'-Phosphoribosyl)-5-formamido-4-imidazolecarboxamide <=> IMP. IMP + H2O <=> 1-(5'-Phosphoribosyl)-5-formamido-4-imidazolecarboxamide (R01127, EC 3.5.4.10). Catalysed by phosphoribosylaminoimidazolecarboxamide formyltransferase / IMP cyclohydrolase: purH.

Adenine ribonucleotide degradation, AMP => Urate (module M00958, complete in this genome):
1. AMP => IMP. Reaction R00181. No gene is listed for this step.
2. IMP => Inosine. IMP + H2O <=> Inosine + Orthophosphate (R01126, EC 3.1.3.5, 3.1.3.-). Catalysed by 5'-nucleotidase: PZ739_17500, PZ739_22565; 5'/3'-nucleotidase: surE (PZ739_05800), surE (PZ739_10380); GMP/IMP 5'-nucleotidase: yrfG (PZ739_01270).
3. From the substrate of step 1: AMP => Adenosine. AMP + H2O <=> Adenosine + Orthophosphate (R00183, EC 3.1.3.5). Catalysed by 5'-nucleotidase: PZ739_17500, PZ739_22565; 5'/3'-nucleotidase: surE.
4. Adenosine => Inosine. Adenosine + H2O <=> Inosine + Ammonia (R01560, EC 3.5.4.4). Catalysed by purine-nucleoside/S-methyl-5'-thioadenosine phosphorylase / adenosine deaminase: pgeF (PZ739_03230).
5. Inosine <=> Hypoxanthine. Inosine + Orthophosphate <=> Hypoxanthine + alpha-D-Ribose 1-phosphate (R01863, EC 2.4.2.1). Catalysed by purine-nucleoside/S-methyl-5'-thioadenosine phosphorylase / adenosine deaminase: pgeF; purine/pyrimidine-nucleoside phosphorylase: PZ739_19760.
6. Hypoxanthine => Xanthine. Hypoxanthine + NAD+ + H2O <=> Xanthine + NADH + H+ (R01768, EC 1.17.1.4). Catalysed by xanthine dehydrogenase YagR molybdenum-binding subunit: PZ739_12245; xanthine dehydrogenase YagS FAD-binding subunit: PZ739_12250; xanthine dehydrogenase small subunit: xdhA (PZ739_19940); xanthine dehydrogenase large subunit: xdhB (PZ739_19945); xanthine dehydrogenase YagT iron-sulfur-binding subunit: PZ739_12255.
7. Xanthine => Urate. Xanthine + NAD+ + H2O <=> Urate + NADH + H+ (R02103, EC 1.17.1.4). Catalysed by xanthine dehydrogenase YagR molybdenum-binding subunit: PZ739_12245; xanthine dehydrogenase YagS FAD-binding subunit: PZ739_12250; xanthine dehydrogenase small subunit: xdhA; xanthine dehydrogenase large subunit: xdhB; xanthine dehydrogenase YagT iron-sulfur-binding subunit: PZ739_12255.

Guanine ribonucleotide biosynthesis, IMP => GDP,GTP (module M00050, complete in this genome):
1. IMP => Xanthosine 5'-phosphate. IMP + NAD+ + H2O <=> Xanthosine 5'-phosphate + NADH + H+ (R01130, EC 1.1.1.205). Catalysed by IMP dehydrogenase: guaB (PZ739_05095).
2. Xanthosine 5'-phosphate => GMP. ATP + Xanthosine 5'-phosphate + Ammonia <=> AMP + Diphosphate + GMP (R01230, EC 6.3.5.2). Catalysed by GMP synthase (glutamine-hydrolysing): guaA (PZ739_05100). Alternatively: ATP + Xanthosine 5'-phosphate + L-Glutamine + H2O <=> AMP + Diphosphate + GMP + L-Glutamate (R01231, EC 6.3.5.2). Catalysed by GMP synthase (glutamine-hydrolysing): guaA.
3. GMP <=> GDP. ATP + GMP <=> ADP + GDP (R00332, EC 2.7.4.8). Catalysed by guanylate kinase: gmk (PZ739_27240).
4. GDP <=> GTP. ATP + GDP <=> ADP + GTP (R00330, EC 2.7.4.6). Catalysed by nucleoside-diphosphate kinase: ndk (PZ739_04370).

Adenine ribonucleotide biosynthesis, IMP => ADP,ATP (module M00049, complete in this genome):
1. IMP => N6-(1,2-Dicarboxyethyl)-AMP. GTP + IMP + L-Aspartate <=> GDP + Orthophosphate + N6-(1,2-Dicarboxyethyl)-AMP (R01135, EC 6.3.4.4). Catalysed by adenylosuccinate synthase: PZ739_25140.
2. N6-(1,2-Dicarboxyethyl)-AMP => AMP. N6-(1,2-Dicarboxyethyl)-AMP <=> Fumarate + AMP (R01083, EC 4.3.2.2). Catalysed by adenylosuccinate lyase: purB.
3. AMP <=> ADP. ATP + AMP <=> 2 ADP (R00127, EC 2.7.4.3). Catalysed by adenylate kinase: adk (PZ739_05520).
4. ADP <=> ATP. ATP + NDP <=> ADP + Nucleoside triphosphate (R00331, EC 2.7.4.6). Catalysed by nucleoside-diphosphate kinase: ndk.

Deoxyribonucleotide biosynthesis, ADP/GDP/CDP/UDP => dATP/dGTP/dCTP/dUTP (module M00053, complete in this genome):
1. ADP => dADP. dADP + Thioredoxin disulfide + H2O <=> Thioredoxin + ADP (R02017, EC 1.17.4.1). Catalysed by ribonucleoside-diphosphate reductase alpha chain: PZ739_21785; ribonucleoside-diphosphate reductase beta chain: PZ739_21795.
2. dADP <=> dATP. ATP + dADP <=> ADP + dATP (R01137, EC 2.7.4.6). Catalysed by nucleoside-diphosphate kinase: ndk.
3. New starting compound: GDP => dGDP. dGDP + Thioredoxin disulfide + H2O <=> GDP + Thioredoxin (R02019, EC 1.17.4.1). Catalysed by ribonucleoside-diphosphate reductase alpha chain: PZ739_21785; ribonucleoside-diphosphate reductase beta chain: PZ739_21795.
4. dGDP <=> dGTP. ATP + dGDP <=> ADP + dGTP (R01857, EC 2.7.4.6). Catalysed by nucleoside-diphosphate kinase: ndk.
5. New starting compound: CDP => dCDP. dCDP + Thioredoxin disulfide + H2O <=> Thioredoxin + CDP (R02024, EC 1.17.4.1). Catalysed by ribonucleoside-diphosphate reductase alpha chain: PZ739_21785; ribonucleoside-diphosphate reductase beta chain: PZ739_21795.
6. dCDP => dCTP. ATP + dCDP <=> ADP + dCTP (R02326, EC 2.7.4.6). Catalysed by nucleoside-diphosphate kinase: ndk.
7. New starting compound: UDP => dUDP. dUDP + Thioredoxin disulfide + H2O <=> Thioredoxin + UDP (R02018, EC 1.17.4.1). Catalysed by ribonucleoside-diphosphate reductase alpha chain: PZ739_21785; ribonucleoside-diphosphate reductase beta chain: PZ739_21795.
8. dUDP => dUTP. ATP + dUDP <=> ADP + dUTP (R02331, EC 2.7.4.6). Catalysed by nucleoside-diphosphate kinase: ndk.

Guanine ribonucleotide degradation, GMP => Urate (module M00959, complete in this genome):
1. GMP => Guanosine. GMP + H2O <=> Guanosine + Orthophosphate (R01227, EC 3.1.3.5, 3.1.3.-). Catalysed by 5'-nucleotidase: PZ739_17500, PZ739_22565; 5'/3'-nucleotidase: surE; GMP/IMP 5'-nucleotidase: yrfG.
2. Guanosine <=> Guanine. Guanosine + Orthophosphate <=> Guanine + alpha-D-Ribose 1-phosphate (R02147, EC 2.4.2.1). Catalysed by purine-nucleoside/S-methyl-5'-thioadenosine phosphorylase / adenosine deaminase: pgeF; purine/pyrimidine-nucleoside phosphorylase: PZ739_19760.
3. Guanine => Xanthine. Guanine + H2O <=> Xanthine + Ammonia (R01676, EC 3.5.4.3). Catalysed by guanine deaminase: guaD (PZ739_19955).
4. Xanthine => Urate. Reaction R02103 (PZ739_12245, PZ739_12250, xdhA, xdhB, PZ739_12255), as in step 7 of module M00958.

Purine degradation, xanthine => urea (module M00546, partly present):
1. Xanthine => Urate. Reaction R02103 (PZ739_12245, PZ739_12250, xdhA, xdhB, PZ739_12255), as in step 7 of module M00958.
2. Urate => 5-Hydroxyisourate. Reaction R02106 or R09514. No gene is listed for this step.
3. 5-Hydroxyisourate => 5-Hydroxy-2-oxo-4-ureido-2,5-dihydro-1H-imidazole-5-carboxylate. 5-Hydroxyisourate + H2O <=> 5-Hydroxy-2-oxo-4-ureido-2,5-dihydro-1H-imidazole-5-carboxylate (R06601, EC 3.5.2.17). Catalysed by 5-hydroxyisourate hydrolase: uraH (PZ739_19985).
4. 5-Hydroxy-2-oxo-4-ureido-2,5-dihydro-1H-imidazole-5-carboxylate => (S)-Allantoin. 5-Hydroxy-2-oxo-4-ureido-2,5-dihydro-1H-imidazole-5-carboxylate <=> (S)-Allantoin + CO2 (R06604, EC 4.1.1.97). Catalysed by 2-oxo-4-hydroxy-4-carboxy-5-ureidoimidazoline decarboxylase: uraD (PZ739_19995).
5. (S)-Allantoin <=> Allantoate. (S)-Allantoin + H2O <=> Allantoate (R02425, EC 3.5.2.5). Catalysed by allantoinase: puuE (PZ739_19990).
6. Allantoate <=> Urea. Reaction R02422. No gene is listed for this step.

Further reactions:
  D-Ribose 5-phosphate => 5-Phospho-alpha-D-ribose 1-diphosphate. ATP + D-Ribose 5-phosphate <=> AMP + 5-Phospho-alpha-D-ribose 1-diphosphate (R01049, EC 2.7.6.1). Catalysed by ribose-phosphate pyrophosphokinase: PZ739_03705.
  1-(5'-Phosphoribosyl)-5-amino-4-imidazolecarboxamide <=> 5-Amino-4-imidazolecarboxyamide. 1-(5'-Phosphoribosyl)-5-amino-4-imidazolecarboxamide + Diphosphate <=> 5-Amino-4-imidazolecarboxyamide + 5-Phospho-alpha-D-ribose 1-diphosphate (R04378, EC 2.4.2.7). Catalysed by adenine phosphoribosyltransferase: PZ739_19845.
  AMP => Adenine. AMP + H2O <=> Adenine + D-Ribose 5-phosphate (R00182, EC 3.2.2.4). Catalysed by AMP nucleosidase: amn (PZ739_24590); pyrimidine/purine-5'-nucleotide nucleosidase: ppnN (PZ739_16340).
  Adenine => Hypoxanthine. Adenine + H2O <=> Hypoxanthine + Ammonia (R01244, EC 3.5.4.2). Catalysed by adenine deaminase: PZ739_03070.
  Hypoxanthine => IMP. IMP + Diphosphate <=> Hypoxanthine + 5-Phospho-alpha-D-ribose 1-diphosphate (R01132, EC 2.4.2.8). Catalysed by hypoxanthine phosphoribosyltransferase: PZ739_03805.
  dAMP <=> dADP. ATP + dAMP <=> ADP + dADP (R01547, EC 2.7.4.3). Catalysed by adenylate kinase: adk.
  dAMP <=> Deoxyadenosine. dAMP + H2O <=> Deoxyadenosine + Orthophosphate (R02088, EC 3.1.3.5). Catalysed by 5'-nucleotidase: PZ739_17500, PZ739_22565; 5'/3'-nucleotidase: surE.
  AMP <=> Adenine. AMP + Diphosphate <=> Adenine + 5-Phospho-alpha-D-ribose 1-diphosphate (R00190, EC 2.4.2.7). Catalysed by adenine phosphoribosyltransferase: PZ739_19845.
  Adenosine <=> Adenine. Adenosine + Orthophosphate <=> Adenine + alpha-D-Ribose 1-phosphate (R01561, EC 2.4.2.1). Catalysed by purine-nucleoside/S-methyl-5'-thioadenosine phosphorylase / adenosine deaminase: pgeF; purine/pyrimidine-nucleoside phosphorylase: PZ739_19760.
  Xanthine => Xanthosine 5'-phosphate. Xanthosine 5'-phosphate + Diphosphate <=> Xanthine + 5-Phospho-alpha-D-ribose 1-diphosphate (R02142, EC 2.4.2.22, 2.4.2.8). Catalysed by hypoxanthine phosphoribosyltransferase: PZ739_03805; xanthine phosphoribosyltransferase: PZ739_27105.
  Xanthosine 5'-phosphate => Xanthosine. Xanthosine 5'-phosphate + H2O <=> Xanthosine + Orthophosphate (R02719, EC 3.1.3.5). Catalysed by 5'-nucleotidase: PZ739_17500, PZ739_22565; 5'/3'-nucleotidase: surE.
  Xanthosine <=> Xanthine. Xanthosine + Orthophosphate <=> Xanthine + alpha-D-Ribose 1-phosphate (R02297, EC 2.4.2.1). Catalysed by purine/pyrimidine-nucleoside phosphorylase: PZ739_19760.
  (S)-Allantoin <=> (R)(-)-Allantoin (R03925, EC 5.1.99.3). Catalysed by allantoin racemase: PZ739_20125.
  (S)-Ureidoglycine => (S)-Ureidoglycolate. (S)-Ureidoglycine + H2O <=> (S)-Ureidoglycolate + Ammonia (R05554, EC 3.5.3.26). Catalysed by (S)-ureidoglycine aminohydrolase: PZ739_15540.
  (S)-Ureidoglycolate <=> Urea + Glyoxylate. (S)-Ureidoglycolate <=> Glyoxylate + Urea (R00776, EC 4.3.2.3). Catalysed by ureidoglycolate lyase: PZ739_20000; ureidoglycolate lyase: PZ739_10420.
  Urea => HCO3- + Ammonia. Urea + 2 H2O <=> HCO3- + 2 Ammonia (R13420, EC 3.5.1.5). Catalysed by urease subunit alpha: ureC (PZ739_12450); urease subunit beta: PZ739_12445; urease subunit gamma: PZ739_12440.
  Carbamoyl phosphate => HCO3- + Ammonia. ATP + Ammonia + HCO3- <=> ADP + Carbamoyl phosphate + H2O (R00150, EC 2.7.2.2). Catalysed by carbamate kinase: arcC (PZ739_04940).
  P1,P4-Bis(5'-adenosyl)tetraphosphate => ADP. P1,P4-Bis(5'-adenosyl)tetraphosphate + H2O <=> 2 ADP (R00125, EC 3.6.1.41). Catalysed by bis(5'-nucleosyl)-tetraphosphatase (symmetrical): PZ739_02060.
  ATP => AMP. ATP + H2O <=> AMP + Diphosphate (R00087, EC 3.6.1.9). Catalysed by nucleoside triphosphate diphosphatase: mazG (PZ739_06215).
  ATP => 3',5'-Cyclic AMP. ATP <=> 3',5'-Cyclic AMP + Diphosphate (R00089, EC 4.6.1.1). Catalysed by adenylate cyclase, class 1: PZ739_26900.
  3',5'-Cyclic AMP => AMP. 3',5'-Cyclic AMP + H2O <=> AMP (R00191, EC 3.1.4.53). Catalysed by 3',5'-cyclic-AMP phosphodiesterase: cpdA (PZ739_25285).
  Guanine => GMP. GMP + Diphosphate <=> Guanine + 5-Phospho-alpha-D-ribose 1-diphosphate (R01229, EC 2.4.2.22, 2.4.2.8). Catalysed by hypoxanthine phosphoribosyltransferase: PZ739_03805; xanthine phosphoribosyltransferase: PZ739_27105.
  dGTP => dGMP. dGTP + H2O <=> dGMP + Diphosphate (R01855, EC 3.6.1.-). Catalysed by XTP/dITP diphosphohydrolase: rdgB (PZ739_26250).
  dGMP <=> Deoxyguanosine. dGMP + H2O <=> Deoxyguanosine + Orthophosphate (R01968, EC 3.1.3.5). Catalysed by 5'-nucleotidase: PZ739_17500, PZ739_22565; 5'/3'-nucleotidase: surE.
  dGMP <=> dGDP. ATP + dGMP <=> ADP + dGDP (R02090, EC 2.7.4.8). Catalysed by guanylate kinase: gmk.
  N6-Succino-2-amino-2'-deoxyadenylate => dZMP. N6-Succino-2-amino-2'-deoxyadenylate <=> dZMP + Fumarate (R12851, EC 4.3.2.2). Catalysed by adenylosuccinate lyase: purB.
  dZMP => dZDP. dZMP + ATP <=> dZDP + ADP (R12852, EC 2.7.4.8). Catalysed by guanylate kinase: gmk.
  dZDP => dZTP. dZDP + ATP <=> dZTP + ADP (R12853, EC 2.7.4.6). Catalysed by nucleoside-diphosphate kinase: ndk.
  dGTP => Deoxyguanosine. dGTP + H2O <=> Deoxyguanosine + Triphosphate (R01856, EC 3.1.5.1). Catalysed by dGTPase: PZ739_08060.
  GTP => GMP. GTP + H2O <=> GMP + Diphosphate (R00426, EC 3.6.1.9). Catalysed by nucleoside triphosphate diphosphatase: mazG.
  GTP => Guanosine 3'-diphosphate 5'-triphosphate. ATP + GTP <=> AMP + Guanosine 3'-diphosphate 5'-triphosphate (R00429, EC 2.7.6.5). Catalysed by GTP pyrophosphokinase: relA (PZ739_06210); GTP diphosphokinase / guanosine-3',5'-bis(diphosphate) 3'-diphosphatase: spoT (PZ739_27270).
  Guanosine 3'-diphosphate 5'-triphosphate <=> Guanosine 3',5'-bis(diphosphate). Guanosine 3'-diphosphate 5'-triphosphate + H2O <=> Guanosine 3',5'-bis(diphosphate) + Orthophosphate (R03409, EC 3.6.1.11, 3.6.1.40). Catalysed by exopolyphosphatase / guanosine-5'-triphosphate,3'-diphosphate pyrophosphatase: ppx (PZ739_26870).
  Guanosine 3',5'-bis(diphosphate) <=> GDP. Guanosine 3',5'-bis(diphosphate) + H2O <=> GDP + Diphosphate (R00336, EC 3.1.7.2). Catalysed by GTP diphosphokinase / guanosine-3',5'-bis(diphosphate) 3'-diphosphatase: spoT.
  GTP => 3',5'-Cyclic GMP. GTP <=> 3',5'-Cyclic GMP + Diphosphate (R00434, EC 4.6.1.1). Catalysed by adenylate cyclase, class 1: PZ739_26900.
  IDP <=> ITP. ATP + IDP <=> ADP + ITP (R00722, EC 2.7.4.6). Catalysed by nucleoside-diphosphate kinase: ndk.
  ITP => IMP. ITP + H2O <=> IMP + Diphosphate (R00720, EC 3.6.1.66). Catalysed by XTP/dITP diphosphohydrolase: rdgB; nucleoside triphosphate diphosphatase: mazG.
  ADP-ribose => D-Ribose 5-phosphate. ADP-ribose + H2O <=> AMP + D-Ribose 5-phosphate (R01054, EC 3.6.1.13, 3.6.1.-). Catalysed by ADP-ribose diphosphatase: PZ739_25295; ADP compounds hydrolase: nudE (PZ739_01275).
  alpha-D-Ribose 1-phosphate <=> D-Ribose 5-phosphate (R01057, EC 5.4.2.2). Catalysed by phosphoglucomutase: pgm (PZ739_15830).
  XTP => Xanthosine 5'-phosphate. XTP + H2O <=> Xanthosine 5'-phosphate + Diphosphate (R02720, EC 3.6.1.66). Catalysed by XTP/dITP diphosphohydrolase: rdgB.
  dIDP <=> dITP. ATP + dIDP <=> ADP + dITP (R03530, EC 2.7.4.6). Catalysed by nucleoside-diphosphate kinase: ndk.
  dITP => 2'-Deoxyinosine 5'-phosphate. dITP + H2O <=> 2'-Deoxyinosine 5'-phosphate + Diphosphate (R03531, EC 3.6.1.66). Catalysed by XTP/dITP diphosphohydrolase: rdgB.
  3'-AMP => Adenosine. 3'-AMP + H2O <=> Adenosine + Orthophosphate (R01562, EC 3.1.3.6). Catalysed by 5'/3'-nucleotidase: surE.
  Guanosine 3'-phosphate => Guanosine. Guanosine 3'-phosphate + H2O <=> Guanosine + Orthophosphate (R02148, EC 3.1.3.6). Catalysed by 5'/3'-nucleotidase: surE.
  Sulfate => Adenylyl sulfate. ATP + Sulfate <=> Diphosphate + Adenylyl sulfate (R00529, EC 2.7.7.4). Catalysed by bifunctional enzyme CysN/CysC: cysN (PZ739_23370); sulfate adenylyltransferase subunit 2: cysD (PZ739_23375).
  Adenylyl sulfate => 3'-Phosphoadenylyl sulfate. ATP + Adenylyl sulfate <=> ADP + 3'-Phosphoadenylyl sulfate (R00509, EC 2.7.1.25). Catalysed by bifunctional enzyme CysN/CysC: cysN.

Compounds on the reference map, across all species:
ATP; ADP; CO2; Ammonia; AMP; GDP; Glycine; DNA; GTP; RNA; Glyoxylate; 3'-Phosphoadenylyl sulfate; Adenosine 3',5'-bisphosphate; Sulfate; L-Glutamine; ITP; Urea; IDP; D-Ribose 5-phosphate; 5-Phospho-alpha-D-ribose 1-diphosphate; IMP; dATP; GMP; Adenine; Carbamoyl phosphate; dADP; Oxalate; Adenosine; Adenylyl sulfate; Guanine; Hypoxanthine; dGTP; HCO3-; Inosine; ADP-ribose; Deoxyguanosine; dAMP; dGDP; dGMP; Urate; Xanthine; Guanosine; Allantoate; Deoxyadenosine; 3',5'-Cyclic AMP; (S)-Ureidoglycolate; alpha-D-Ribose 1-phosphate; Xanthosine 5'-phosphate; XTP; Oxalureate; 3',5'-Cyclic GMP; Guanosine 3',5'-bis(diphosphate); P1,P4-Bis(5'-adenosyl)tetraphosphate; P1,P4-Bis(5'-guanosyl) tetraphosphate; dIDP; dITP; 3'-AMP; Oxamate; Xanthosine; (S)-Ureidoglycine; (R)(-)-Allantoin; (S)-Allantoin; 2',3'-Cyclic AMP; N-Formiminoglycine; 5-Phosphoribosylamine; Aminoimidazole ribotide; Adenosine tetraphosphate; Inosine 5'-tetraphosphate; N6-(1,2-Dicarboxyethyl)-AMP; 5'-Phosphoribosylglycinamide; 5-Amino-4-imidazolecarboxyamide; 5'-Phosphoribosyl-N-formylglycinamide; P1,P4-Bis(5'-xanthosyl) tetraphosphate; Guanosine 3'-diphosphate 5'-triphosphate; 2-(Formamido)-N1-(5'-phosphoribosyl)acetamidine; 1-(5'-Phosphoribosyl)-5-amino-4-imidazolecarboxamide; 1-(5'-Phosphoribosyl)-5-formamido-4-imidazolecarboxamide; 1-(5-Phospho-D-ribosyl)-5-amino-4-imidazolecarboxylate; 1-(5'-Phosphoribosyl)-5-amino-4-(N-succinocarboxamide)-imidazole; 5-Aminoimidazole; Deoxyinosine; Urate-3-ribonucleoside; 5-Ureido-4-imidazole carboxylate; 5-Amino-4-imidazole carboxylate; Acetyl adenylate; Guanosine 3'-phosphate; 2',3'-Cyclic GMP; Imidazolone; 2'-Deoxyinosine 5'-phosphate; P1,P3-Bis(5'-adenosyl) triphosphate; 5'-Benzoylphosphoadenosine; 5'-Butyrylphosphoinosine; 5-Hydroxyisourate; 5-Hydroxy-2-oxo-4-ureido-2,5-dihydro-1H-imidazole-5-carboxylate; 5-Carboxyamino-1-(5-phospho-D-ribosyl)imidazole; N6-Succino-2-amino-2'-deoxyadenylate; dZMP; dZDP; dZTP; 8-Hydroxyadenine; 2,8-Dihydroxyadenine

Modules complete in this genome:
  De novo purine biosynthesis, PRPP + glutamine => IMP (M00048)
  Adenine ribonucleotide biosynthesis, IMP => ADP,ATP (M00049)
  Guanine ribonucleotide biosynthesis, IMP => GDP,GTP (M00050)
  Deoxyribonucleotide biosynthesis, ADP/GDP/CDP/UDP => dATP/dGTP/dCTP/dUTP (M00053)
  PRPP biosynthesis, ribose-5P => PRPP (M00005)
  Guanine ribonucleotide degradation, GMP => Urate (M00959)
  Adenine ribonucleotide degradation, AMP => Urate (M00958)

Related pathways:
  Pentose phosphate pathway; Arginine biosynthesis; Alanine, aspartate and glutamate metabolism; Glycine, serine and threonine metabolism; Histidine metabolism; Glyoxylate and dicarboxylate metabolism; Thiamine metabolism; Riboflavin metabolism; Folate biosynthesis
